MapMan bin: External stimuli response > pathogen > defense mechanisms > pathogen polygalacturonase inhibitor (PGIP)
Species: Magnolia biondii
Database: MapMan bin assignment (PLAZA 5.0)
Identifier: 26.9.3.4
Parent bin: External stimuli response > pathogen > defense mechanisms

Genes assigned to this bin (2):
- MBI01_g15745_MAGBIO
- MBI04_g14270_MAGBIO
